NOL7
Organism: Homo sapiens
Evidence: text mining, prediction, high-throughput screens or automatic expansion of pathway diagrams; not curated as such by hand
Identifier: Q9UMY1
Protein name: U3 small nucleolar RNA-associated protein NOL7

Text-mined or predicted regulation:
1. Transcription factors without a cited paper, each regulates transcription of NOL7: CTCF [ENCODE-proximal, PAZAR, DoRothEA confidence D]; CTCFL, MAX, TAF1 [ENCODE-proximal]; ETS1, FOXP1, HNF4A, STAT1, ZNF263 [PAZAR, DoRothEA confidence D]; NR2C2 [ENCODE-proximal, HOCOMOCO, JASPAR, ReMap, DoRothEA confidence C]
2. Phosphorylation at Ser26 by PRKAA2 [PhosphoNetworks]
3. Phosphorylation at Thr117 by PRKAA2 [PhosphoNetworks]
4. Phosphorylation at Ser126 by VRK3 [PhosphoNetworks]
5. Phosphorylation at Ser133 by CDK4 [PhosphoNetworks]; CDK7 [PhosphoNetworks]; CDKL5 [PhosphoNetworks]; NEK4 [PhosphoNetworks]